Organism: Thiolapillus brandeum. Proteins placed by automatic annotation (unreviewed entries).

Member: pyruvate, water dikinase (EC 2.7.9.2). Genes: TBH_C0886 (A0A7U6GHP0)
  pyruvate + ATP + H2O = phosphoenolpyruvate + AMP + phosphate + 2 H(+) [RHEA:11364]
Member: glucose-6-phosphate isomerase (EC 5.3.1.9). Genes: pgi (TBH_C2272, A0A7U6GKB4)
  alpha-D-glucose 6-phosphate = beta-D-fructose 6-phosphate [RHEA:11816]
Member: triose-phosphate isomerase (EC 5.3.1.1). Genes: tpiA (TBH_C1212, A0A7U6JHT4)
  D-glyceraldehyde 3-phosphate = dihydroxyacetone phosphate [RHEA:18585]

Pathway: gluconeogenesis (carbohydrate biosynthesis) in Thiolapillus brandeum.
